Thiamine metabolism in Jingyaoa shaoxingensis
Subsystem of 2763671.3 (emmamglass/ProbioticsAndWomensHealth), a genome-scale metabolic model of Jingyaoa shaoxingensis. It holds 9 reactions and 9 genes.
The model file names no subsystems; reactions are grouped by the subsystem or pathway that their identifiers have in BiGG, VMH, KEGG or MetaCyc, so a group may be only a fragment of its pathway.
Identifiers like rto:RTO_10880 are KEGG genes, often of other species, which seem to stand in for this genome's matching genes.

1. Hydroxymethylpyrimidine Kinase (Phosphorylating), EC 2.7.1.49
   Toxopyrimidine + ATP <=> ADP + H+ + 4-Amino-5-phosphomethyl-2-methylpyrimidine  (cytosol)
   Genes: rto:RTO_10880

2. Hydroxymethylpyrimidine Phosphokinase, EC 2.7.4.7
   4-Amino-5-phosphomethyl-2-methylpyrimidine + ATP <=> ADP + 4-Amino-2-methyl-5-diphosphomethylpyrimidine  (cytosol)
   Genes: rto:RTO_10880

3. Tmp-Ppase, EC 2.5.1.3
   4-Methyl-5--2-phosphoethyl-thiazole + 4-Amino-2-methyl-5-diphosphomethylpyrimidine + H+ <=> PPi + Thiamine phosphate  (cytosol)
   Genes: cct:CC1_30740 or rob:CK5_02850

4. Rxnqt-4191.D, EC 3.1.3.-, 3.1.3.100, 3.1.3.2
   Thiamine phosphate + H2O => Thiamin + Phosphate + H+  (cytosol)
   Genes: bhan:CGC63_10960 or psuu:Psuf_007680

5. Thiamine Pyrophosphokinase, EC 2.7.6.2
   ATP + Thiamin <=> AMP + TPP + H+  (cytosol)
   Genes: rho:RHOM_09975

6. Thiamin Diphosphate Phosphohydrolase, EC 3.6.1.15
   TPP + H2O <=> Phosphate + H+ + Thiamine phosphate  (cytosol)
   Genes: bhan:CGC63_10960 or psuu:Psuf_007680

7. ATP:thiamin-phosphate phosphotransferase, EC 2.7.4.16
   ATP + Thiamine phosphate => ADP + TPP  (cytosol)
   Genes: asx:CDL62_16875

8. 1-Deoxy-D-Xylulose-5-Phosphate Synthase, EC 2.2.1.7
   Pyruvate + H+ + Glyceraldehyde3-phosphate => CO2 + 1-deoxy-D-xylulose5-phosphate  (cytosol)
   Genes: rho:RHOM_08830

9. Hydroxyethylthiazole Kinase, EC 2.7.1.50
   4-Methyl-5--2-hydroxyethyl-thiazole + ATP <=> ADP + H+ + 4-Methyl-5--2-phosphoethyl-thiazole  (cytosol)
   Genes: aarg:Aargi30884_06000